Organism: Romboutsia ilealis. Proteins placed by automatic annotation (unreviewed entries).

Other members. Genes: CRIB_1965 (A0A1V1I2V2)

Pathway: L-methionine biosynthesis via salvage pathway (amino-acid biosynthesis) in Romboutsia ilealis.
